Dimethylallyl diphosphate biosynthesis in Rhodococcus (subgen. Prescottella) agglutinans

Class: Isoprenoid biosynthesis. Proteins placed by automatic annotation (unreviewed entries).

Sub-pathway: dimethylallyl diphosphate from (2E)-4-hydroxy-3-methylbutenyl diphosphate
Step 1 of 1: 4-hydroxy-3-methylbut-2-enyl diphosphate reductase (EC 1.17.7.4). Genes: ispH (EGT67_05160, A0A3S3BVW9)
  dimethylallyl diphosphate + 2 oxidized [2Fe-2S]-[ferredoxin] + H2O = (2E)-4-hydroxy-3-methylbut-2-enyl diphosphate + 2 reduced [2Fe-2S]-[ferredoxin] + 2 H(+) [RHEA:24825]
  isopentenyl diphosphate + 2 oxidized [2Fe-2S]-[ferredoxin] + H2O = (2E)-4-hydroxy-3-methylbut-2-enyl diphosphate + 2 reduced [2Fe-2S]-[ferredoxin] + 2 H(+) [RHEA:24488]
